L-leucine biosynthesis in Aquabacterium commune

Class: Amino-acid biosynthesis. Proteins placed by automatic annotation (unreviewed entries).

Sub-pathway: L-leucine from 3-methyl-2-oxobutanoate
Step 1 of 4: 2-isopropylmalate synthase (EC 2.3.3.13). Genes: leuA (EV672_106126, A0A4R6R833), leuA (EV672_106170, A0A4R6R9D0)
  3-methyl-2-oxobutanoate + acetyl-CoA + H2O = (2S)-2-isopropylmalate + CoA + H(+) [RHEA:21524]
Step 2 of 4: 3-isopropylmalate dehydratase (EC 4.2.1.33). Genes: leuC (EV672_101263, A0A4R6RN37), leuD (EV672_101261, A0A4R6RPS1)
  (2R,3S)-3-isopropylmalate = (2S)-2-isopropylmalate [RHEA:32287]
Step 3 of 4: 3-isopropylmalate dehydrogenase (EC 1.1.1.85). Genes: leuB (EV672_101260, A0A4R6RQF0)
  (2R,3S)-3-isopropylmalate + NAD(+) = 4-methyl-2-oxopentanoate + CO2 + NADH [RHEA:32271]
Step 4 of 4: branched-chain-amino-acid transaminase (EC 2.6.1.42). Genes: ilvE (EV672_109126, A0A4R6R5C6)
  L-leucine + 2-oxoglutarate = 4-methyl-2-oxopentanoate + L-glutamate [RHEA:18321]
  L-isoleucine + 2-oxoglutarate = (S)-3-methyl-2-oxopentanoate + L-glutamate [RHEA:24801]
  L-valine + 2-oxoglutarate = 3-methyl-2-oxobutanoate + L-glutamate [RHEA:24813]
